# Solute transport > porins > outer membrane porin (OEP23)

Organism: Musa acuminata
Source: MapMan bin assignment (PLAZA 5.0)

Genes assigned to this bin (1):
- Ma08_g13910

Identifier: 24.4.3
Parent bin: Solute transport > porins
